N(7)-methylguanine-tRNA biosynthesis in Mesoplasma corruscae

Class: tRNA modification. Proteins placed by automatic annotation (unreviewed entries).

Member: tRNA (guanine(46)-N(7))-methyltransferase (EC 2.1.1.33). Genes: trmB (MCORR_v1c00830, A0A2S5RH50)
  guanosine(46) in tRNA + S-adenosyl-L-methionine = N(7)-methylguanosine(46) in tRNA + S-adenosyl-L-homocysteine [RHEA:42708]
